L-threonine biosynthesis in Metarhizium guizhouense ARSEF 977

Class: Amino-acid biosynthesis. Proteins placed by automatic annotation (unreviewed entries).

Sub-pathway: L-threonine from L-aspartate
Step 2 of 5: aspartate-semialdehyde dehydrogenase (EC 1.2.1.11). Genes: MGU_03567 (A0A0B4GQH8)
  L-aspartate 4-semialdehyde + phosphate + NADP(+) = 4-phospho-L-aspartate + NADPH + H(+) [RHEA:24284]
Step 3 of 5: homoserine dehydrogenase (EC 1.1.1.3). Genes: MGU_00667 (A0A0B4HCD8)
  L-homoserine + NADP(+) = L-aspartate 4-semialdehyde + NADPH + H(+) [RHEA:15761]
Step 4 of 5: homoserine kinase (EC 2.7.1.39). Genes: MGU_05152 (A0A0B4I524)
  L-homoserine + ATP = O-phospho-L-homoserine + ADP + H(+) [RHEA:13985]
Step 5 of 5: threonine synthase (EC 4.2.3.1). Genes: MGU_04198 (A0A0B4GNQ1)
  O-phospho-L-homoserine + H2O = L-threonine + phosphate [RHEA:10840]
